Organism: Halococcus hamelinensis 100A6. Proteins placed by automatic annotation (unreviewed entries).

Sub-pathway: carbamoyl phosphate from bicarbonate
Step 1 of 1: carbamoyl-phosphate synthase (glutamine-hydrolyzing) (EC 6.3.5.5). Genes: carA (C447_14014, M0LU85)
  hydrogencarbonate + L-glutamine + 2 ATP + H2O = carbamoyl phosphate + L-glutamate + 2 ADP + phosphate + 2 H(+) [RHEA:18633]
  L-glutamine + H2O = L-glutamate + NH4(+) [RHEA:15889]
Step 1 of 1: carbamoyl-phosphate synthase (glutamine-hydrolyzing) (EC 6.3.5.5); carbamoyl-phosphate synthase (ammonia) (EC 6.3.4.16). Genes: carB (C447_14029, M0LTG6)
  hydrogencarbonate + L-glutamine + 2 ATP + H2O = carbamoyl phosphate + L-glutamate + 2 ADP + phosphate + 2 H(+) [RHEA:18633]
  hydrogencarbonate + NH4(+) + 2 ATP = carbamoyl phosphate + 2 ADP + phosphate + 2 H(+) [RHEA:18029]

Sub-pathway: L-arginine from L-ornithine and carbamoyl phosphate
Step 2 of 3: argininosuccinate synthase (EC 6.3.4.5). Genes: argG (C447_04782, M0M476)
  L-citrulline + L-aspartate + ATP = 2-(N(omega)-L-arginino)succinate + AMP + diphosphate + H(+) [RHEA:10932]
Step 3 of 3: argininosuccinate lyase (EC 4.3.2.1). Genes: argH (C447_04777, M0M322)
  2-(N(omega)-L-arginino)succinate = fumarate + L-arginine [RHEA:24020]

Not placed at a step:
Member: [amino-group carrier protein]-6-phospho-L-2-aminoadipate reductase (EC 1.2.1.103); [amino-group carrier protein]-5-phospho-L-glutamate reductase (EC 1.2.1.106). Genes: argC (C447_04762, M0M6H2)
  [amino-group carrier protein]-C-terminal-N-(1-carboxy-5-oxopentan-1-yl)-L-glutamine + phosphate + NADP(+) = [amino-group carrier protein]-C-terminal-N-(1-carboxy-5-phosphooxy-5-oxopentan-1-yl)-L-glutamine + NADPH + H(+) [RHEA:41948]
  [amino-group carrier protein]-C-terminal-gamma-(L-glutamyl-5-semialdehyde)-L-glutamate + phosphate + NADP(+) = [amino-group carrier protein]-C-terminal-gamma-(5-phospho-L-glutamyl)-L-glutamate + NADPH + H(+) [RHEA:52668]
Member: [amino-group carrier protein]-L-glutamate 6-kinase (EC 2.7.2.19); [amino-group carrier protein]-L-2-aminoadipate 6-kinase (EC 2.7.2.17). Genes: lysZ (C447_04757, M0M472)
  [amino-group carrier protein]-C-terminal-gamma-(L-glutamyl)-L-glutamate + ATP = [amino-group carrier protein]-C-terminal-gamma-(5-phospho-L-glutamyl)-L-glutamate + ADP [RHEA:52632]
  [amino-group carrier protein]-C-terminal-N-(1,4-dicarboxybutan-1-yl)-L-glutamine + ATP = [amino-group carrier protein]-C-terminal-N-(1-carboxy-5-phosphooxy-5-oxopentan-1-yl)-L-glutamine + ADP [RHEA:41944]
Member: [amino-group carrier protein]-gamma-(L-ornithyl)-L-glutamate aminotransferase (EC 2.6.1.124); [amino group carrier protein]-gamma-(L-lysyl)-L-glutamate aminotransferase (EC 2.6.1.118). Genes: lysJ (C447_04752, M0M318)
  [amino-group carrier protein]-C-terminal-gamma-(L-ornithyl)-L-glutamate + 2-oxoglutarate = [amino-group carrier protein]-C-terminal-gamma-(L-glutamyl-5-semialdehyde)-L-glutamate + L-glutamate [RHEA:52672]
  [amino-group carrier protein]-C-terminal-gamma-(L-lysyl)-L-glutamate + 2-oxoglutarate = [amino-group carrier protein]-C-terminal-N-(1-carboxy-5-oxopentan-1-yl)-L-glutamine + L-glutamate [RHEA:41952]
Member: [amino group carrier protein]-ornithine hydrolase (EC 3.5.1.132); [amino group carrier protein]-lysine hydrolase (EC 3.5.1.130). Genes: lysK (C447_04747, M0M3D6)
  [amino-group carrier protein]-C-terminal-gamma-(L-ornithyl)-L-glutamate + H2O = [amino-group carrier protein]-C-terminal-L-glutamate + L-ornithine [RHEA:52676]
  [amino-group carrier protein]-C-terminal-gamma-(L-lysyl)-L-glutamate + H2O = [amino-group carrier protein]-C-terminal-L-glutamate + L-lysine [RHEA:48684]

Pathway: L-arginine biosynthesis (amino-acid biosynthesis) in Halococcus hamelinensis 100A6.
